Prunus armeniaca (part 1 of 2)

Carbohydrate-active enzymes of this genome, by CAZy family (locus or protein name [GenBank protein]).
Taxonomy ID: 36596
Lineage: cellular organisms; Eukaryota; Viridiplantae; Streptophyta; Streptophytina; Embryophyta; Tracheophyta; Euphyllophyta; Spermatophyta; Magnoliopsida; Mesangiospermae; eudicotyledons; Gunneridae; Pentapetalae; rosids; fabids; Rosales; Rosaceae; Amygdaloideae; Amygdaleae; Prunus
Glycoside Hydrolases (GH) in 497 proteins; GlycosylTransferases (GT) in 663 proteins; Polysaccharide Lyases (PL) in 32 proteins; Carbohydrate Esterases (CE) in 74 proteins; Auxiliary Activitys (AA) in 85 proteins; Carbohydrate-Binding Modules (CBM) in 127 proteins

GH1
  ARP_LOCUS33705 [CAL8159352.1]
  ARP_LOCUS15827 (fragment) [CAL8124016.1]
  ARP_LOCUS16261 (fragment) [CAL8125160.1]
  ARP_LOCUS15832 (fragment) [CAL8124026.1]
  ARP_LOCUS40349 (fragment) [CAL8167065.1]
  ARP_LOCUS10375 [CAL8109071.1]
  ARP_LOCUS21305 [CAL8137435.1]
  ARP_LOCUS43163 [CAL8170048.1]
  ARP_LOCUS16262 (fragment) [CAL8125163.1]
  ARP_LOCUS6457 [CAL8095146.1]
  ARP_LOCUS25924 (fragment) [CAL8150834.1]
  ARP_LOCUS23917 [CAL8145268.1]
  ARP_LOCUS34166 [CAL8159906.1]
  ARP_LOCUS26280 [CAL8151244.1]
  ARP_LOCUS49187 [CAL8177213.1]
  ARP_LOCUS43161 [CAL8170046.1]
  ARP_LOCUS6456 (fragment) [CAL8095143.1]
  ARP_LOCUS43454 (fragment) [CAL8170379.1]
  ARP_LOCUS1796 [CAL8079660.1]
  ARP_LOCUS36059 [CAL8162140.1]
  ARP_LOCUS32679 [CAL8158126.1]
  ARP_LOCUS34165 [CAL8159905.1]
  ARP_LOCUS43452 [CAL8170374.1]
  ARP_LOCUS35170 [CAL8161140.1]
  ARP_LOCUS242 [CAL8074086.1]
  ARP_LOCUS36075 [CAL8162156.1]
  ARP_LOCUS35586 [CAL8161619.1]
  ARP_LOCUS34164 [CAL8159904.1]
  ARP_LOCUS26409 [CAL8151395.1]
  ARP_LOCUS15831 (fragment) [CAL8124024.1]
  ARP_LOCUS15040 (fragment) [CAL8122005.1]
  ARP_LOCUS43453 (fragment) [CAL8170378.1]
  ARP_LOCUS11232 [CAL8113484.1]
  ARP_LOCUS23918 [CAL8145271.1]
  ARP_LOCUS32717 [CAL8158170.1]
  ARP_LOCUS26279 [CAL8151242.1]
  ARP_LOCUS40352 (fragment) [CAL8167068.1]
  ARP_LOCUS10370 [CAL8109052.1]
  ARP_LOCUS34167 [CAL8159907.1]
  ARP_LOCUS36675 [CAL8162817.1]
  ARP_LOCUS43166 (fragment) [CAL8170051.1]
  ARP_LOCUS22733 (fragment) [CAL8140667.1]
  ARP_LOCUS16273 (fragment) [CAL8125196.1]
  ARP_LOCUS16272 (fragment) [CAL8125193.1]
  ARP_LOCUS36676 (fragment) [CAL8162819.1]
  ARP_LOCUS43124 [CAL8170006.1]
  ARP_LOCUS36250 [CAL8162360.1]
GH2
  ARP_LOCUS11803 [CAL8114748.1]
  ARP_LOCUS39831 [CAL8166398.1]
  ARP2_LOCUS11444 [CAL2237559.1]
  ARP2_LOCUS11444 [CAL2237562.1]
  ARP2_LOCUS11444 [CAL2237560.1]
  ARP2_LOCUS11444 [CAL2237561.1]
GH3
  ARP_LOCUS12905 [CAL8117252.1]
  ARP_LOCUS40623 (fragment) [CAL8167368.1]
  ARP_LOCUS36478 [CAL8162607.1]
  ARP_LOCUS40622 [CAL8167366.1]
  ARP_LOCUS50647 [CAL8179162.1]
  ARP_LOCUS48918 [CAL8176862.1]
  ARP_LOCUS36488 [CAL8162617.1]
  ARP_LOCUS1939 [CAL8080197.1]
  ARP_LOCUS34750 [CAL8160645.1]
  ARP_LOCUS13984 [CAL8119518.1]
  ARP_LOCUS36485 [CAL8162614.1]
  ARP_LOCUS9023 [CAL8104382.1]
  ARP_LOCUS38245 [CAL8164514.1]
  ARP_LOCUS10001 [CAL8107852.1]
  ARP_LOCUS40624 (fragment) [CAL8167369.1]
  ARP_LOCUS24623 [CAL8147747.1]
GH5
  ARP_LOCUS37688 [CAL8163897.1]
  ARP_LOCUS9009 [CAL8104345.1]
  ARP_LOCUS44099 [CAL8171145.1]
  ARP_LOCUS39450 [CAL8165938.1]
  ARP_LOCUS37672 (fragment) [CAL8163881.1]
  ARP_LOCUS48337 [CAL8176184.1]
  ARP_LOCUS20525 [CAL8135820.1]
  ARP_LOCUS5740 [CAL8092431.1]
  ARP_LOCUS7661 [CAL8099577.1]
  ARP_LOCUS17969 [CAL8130709.1]
GH9
  ARP_LOCUS14412 (fragment) [CAL8120558.1]
  ARP_LOCUS18791 (fragment) [CAL8132745.1]
  ARP_LOCUS33631 [CAL8159262.1]
  ARP_LOCUS10444 [CAL8109293.1]
  ARP_LOCUS48035 [CAL8175833.1]
  ARP_LOCUS26816 [CAL8151848.1]
  ARP_LOCUS32000 [CAL8157357.1]
  ARP_LOCUS7973 [CAL8100623.1]
  ARP_LOCUS7545 [CAL8099187.1]
  ARP_LOCUS22169 [CAL8139315.1]
  ARP_LOCUS45648 [CAL8173060.1]
  ARP_LOCUS14567 [CAL8120975.1]
  ARP_LOCUS7297 (fragment) [CAL8098303.1]
  ARP_LOCUS16925 [CAL8126777.1]
  ARP_LOCUS50632 [CAL8179147.1]
  ARP_LOCUS50580 [CAL8179056.1]
  ARP_LOCUS32425 [CAL8157834.1]
  ARP_LOCUS44194 [CAL8171259.1]
  ARP_LOCUS14408 [CAL8120546.1]
  ARP_LOCUS16924 [CAL8126775.1]
  ARP_LOCUS7102 [CAL8097551.1]
GH9+CBM49
  ARP_LOCUS32217 [CAL8157594.1]
  ARP_LOCUS7295 [CAL8098297.1]
GH10
  ARP_LOCUS48947 (fragment) [CAL8176900.1]
  ARP_LOCUS49157 [CAL8177162.1]
GH13
  ARP_LOCUS7426 [CAL8098763.1]
  ARP_LOCUS8350 [CAL8101978.1]
  ARP_LOCUS48668 [CAL8176539.1]
  ARP_LOCUS22810 [CAL8140824.1]
  ARP_LOCUS49241 [CAL8177337.1]
  ARP_LOCUS32955 (fragment) [CAL8158461.1]
  ARP_LOCUS26780 [CAL8151805.1]
GH14
  ARP_LOCUS15445 [CAL8122922.1]
  ARP_LOCUS32329 [CAL8157719.1]
  ARP_LOCUS770 [CAL8075891.1]
  ARP_LOCUS15443 [CAL8122918.1]
  ARP_LOCUS30112 [CAL8155248.1]
  ARP_LOCUS30895 [CAL8156123.1]
  ARP_LOCUS27342 [CAL8152410.1]
  ARP_LOCUS22325 [CAL8139667.1]
  ARP_LOCUS2200 [CAL8081197.1]
GH16
  ARP_LOCUS43716 [CAL8170685.1]
  ARP_LOCUS49675 (fragment) [CAL8177961.1]
  ARP_LOCUS35495 [CAL8161515.1]
  ARP_LOCUS21621 [CAL8138089.1]
  ARP_LOCUS38292 [CAL8164568.1]
  ARP_LOCUS1458 [CAL8078266.1]
  ARP_LOCUS21624 [CAL8138095.1]
  ARP_LOCUS7181 [CAL8097793.1]
  ARP_LOCUS1090 [CAL8077030.1]
  ARP_LOCUS49674 (fragment) [CAL8177960.1]
  ARP_LOCUS44980 [CAL8172198.1]
  ARP_LOCUS22340 [CAL8139699.1]
  ARP_LOCUS49677 (fragment) [CAL8177963.1]
  ARP_LOCUS21623 [CAL8138093.1]
  ARP_LOCUS30530 [CAL8155713.1]
  ARP_LOCUS5947 [CAL8093270.1]
  ARP_LOCUS21619 [CAL8138086.1]
  ARP_LOCUS23931 [CAL8145320.1]
  ARP_LOCUS21620 [CAL8138087.1]
  ARP_LOCUS15210 [CAL8122379.1]
  ARP_LOCUS49020 (fragment) [CAL8177001.1]
  ARP_LOCUS5072 [CAL8090000.1]
  ARP_LOCUS22344 (fragment) [CAL8139707.1]
  ARP_LOCUS1455 [CAL8078254.1]
  ARP_LOCUS1459 [CAL8078269.1]
  ARP_LOCUS24572 [CAL8147573.1]
  ARP_LOCUS2809 [CAL8083313.1]
  ARP_LOCUS1456 [CAL8078257.1]
  ARP_LOCUS49676 (fragment) [CAL8177962.1]
  ARP_LOCUS21614 [CAL8138081.1]
  ARP_LOCUS49041 [CAL8177026.1]
GH17
  ARP_LOCUS43899 (fragment) [CAL8170902.1]
  ARP_LOCUS44671 (fragment) [CAL8171813.1]
  ARP_LOCUS42626 [CAL8169440.1]
  ARP_LOCUS45214 (fragment) [CAL8172477.1]
  ARP_LOCUS42638 (fragment) [CAL8169452.1]
  ARP_LOCUS42612 [CAL8169426.1]
  ARP_LOCUS27779 [CAL8152864.1]
  ARP_LOCUS947 (fragment) [CAL8076541.1]
  ARP_LOCUS42645 [CAL8169459.1]
  ARP_LOCUS42608 (fragment) [CAL8169422.1]
  ARP_LOCUS27767 [CAL8152852.1]
  ARP_LOCUS42632 [CAL8169446.1]
  ARP_LOCUS42618 [CAL8169432.1]
  ARP_LOCUS18858 [CAL8132877.1]
  ARP_LOCUS44669 (fragment) [CAL8171811.1]
  ARP_LOCUS42627 [CAL8169441.1]
  ARP_LOCUS16479 [CAL8125758.1]
  ARP_LOCUS42637 [CAL8169451.1]
  ARP_LOCUS42615 [CAL8169429.1]
  ARP_LOCUS1915 [CAL8080077.1]
  ARP_LOCUS35911 [CAL8161985.1]
  ARP_LOCUS16820 [CAL8126497.1]
  ARP_LOCUS5902 [CAL8093076.1]
  ARP_LOCUS44670 [CAL8171812.1]
  ARP_LOCUS16817 (fragment) [CAL8126491.1]
  ARP_LOCUS11998 [CAL8115229.1]
  ARP_LOCUS42621 [CAL8169435.1]
  ARP_LOCUS32442 [CAL8157853.1]
  ARP_LOCUS43898 (fragment) [CAL8170901.1]
  ARP_LOCUS45215 [CAL8172478.1]
  ARP_LOCUS24679 [CAL8147936.1]
  ARP_LOCUS42613 [CAL8169427.1]
  ARP_LOCUS42643 [CAL8169457.1]
  ARP_LOCUS42640 [CAL8169454.1]
  ARP_LOCUS23855 (fragment) [CAL8145049.1]
  ARP_LOCUS16695 [CAL8126241.1]
GH17+CBM43
  ARP_LOCUS10469 [CAL8111795.1]
  ARP_LOCUS35000 [CAL8160948.1]
  ARP_LOCUS34038 [CAL8159758.1]
  ARP_LOCUS49612 [CAL8177888.1]
  ARP_LOCUS40488 [CAL8167226.1]
  ARP_LOCUS7106 [CAL8097566.1]
  ARP_LOCUS1000 [CAL8076753.1]
  ARP_LOCUS17382 [CAL8128029.1]
  ARP_LOCUS7703 [CAL8099762.1]
  ARP_LOCUS23654 [CAL8144326.1]
  ARP_LOCUS23854 (fragment) [CAL8145046.1]
  ARP_LOCUS16364 [CAL8125474.1]
  ARP_LOCUS44531 [CAL8171654.1]
  ARP_LOCUS44899 [CAL8172085.1]
  ARP_LOCUS2763 [CAL8083158.1]
  ARP_LOCUS48245 [CAL8176081.1]
  ARP_LOCUS29988 [CAL8155113.1]
  ARP_LOCUS10468 [CAL8111793.1]
  ARP_LOCUS22161 [CAL8139285.1]
  ARP_LOCUS45001 [CAL8172225.1]
  ARP_LOCUS8671 [CAL8103166.1]
  ARP_LOCUS34613 [CAL8160474.1]
  ARP_LOCUS26820 [CAL8151852.1]
GH18
  ARP_LOCUS15568 [CAL8123256.1]
  ARP_LOCUS7823 [CAL8100154.1]
  ARP_LOCUS17285 [CAL8127691.1]
  ARP_LOCUS35647 (fragment) [CAL8161691.1]
  ARP_LOCUS15624 [CAL8123445.1]
  ARP_LOCUS45393 [CAL8172694.1]
  ARP_LOCUS35185 [CAL8161156.1]
  ARP_LOCUS45392 (fragment) [CAL8172693.1]
  ARP_LOCUS45397 [CAL8172699.1]
  ARP_LOCUS15623 [CAL8123442.1]
  ARP_LOCUS15625 [CAL8123448.1]
  ARP_LOCUS15580 [CAL8123310.1]
  ARP_LOCUS11949 [CAL8115058.1]
  ARP_LOCUS17280 [CAL8127673.1]
  ARP_LOCUS35171 [CAL8161141.1]
  ARP_LOCUS45395 (fragment) [CAL8172696.1]
  ARP_LOCUS17289 [CAL8127703.1]
  ARP_LOCUS17286 [CAL8127694.1]
  ARP_LOCUS45391 [CAL8172692.1]
  ARP_LOCUS45396 [CAL8172697.1]
  ARP_LOCUS17290 [CAL8127706.1]
  ARP_LOCUS45398 (fragment) [CAL8172700.1]
GH19
  ARP_LOCUS3168 [CAL8084400.1]
  ARP_LOCUS14982 (fragment) [CAL8121889.1]
  ARP_LOCUS17606 [CAL8129882.1]
  ARP_LOCUS4591 [CAL8088631.1]
  ARP_LOCUS1937 [CAL8080191.1]
  ARP_LOCUS4625 [CAL8088727.1]
  ARP_LOCUS4716 [CAL8088982.1]
  ARP_LOCUS17608 (fragment) [CAL8129886.1]
  ARP_LOCUS14994 (fragment) [CAL8121913.1]
GH20
  ARP_LOCUS11167 [CAL8113272.1]
  ARP_LOCUS16248 [CAL8125123.1]
GH27
  ARP_LOCUS24149 [CAL8146091.1]
  ARP_LOCUS16690 [CAL8126236.1]
  ARP_LOCUS5832 [CAL8092762.1]
  ARP_LOCUS7359 [CAL8098521.1]
GH28
  ARP_LOCUS654 (fragment) [CAL8075493.1]
  ARP_LOCUS22082 (fragment) [CAL8139101.1]
  ARP_LOCUS45181 (fragment) [CAL8172442.1]
  ARP_LOCUS45507 [CAL8172842.1]
  ARP_LOCUS22080 [CAL8139097.1]
  ARP_LOCUS2740 [CAL8083079.1]
  ARP_LOCUS9357 [CAL8105479.1]
  ARP_LOCUS9358 (fragment) [CAL8105481.1]
  ARP_LOCUS42068 [CAL8168866.1]
  ARP_LOCUS11310 [CAL8113649.1]
  ARP_LOCUS11347 [CAL8113731.1]
  ARP_LOCUS25389 [CAL8150101.1]
  ARP_LOCUS22090 (fragment) [CAL8139117.1]
  ARP_LOCUS22081 [CAL8139099.1]
  ARP_LOCUS47773 [CAL8175538.1]
  ARP_LOCUS15545 [CAL8123172.1]
  ARP_LOCUS40600 [CAL8167342.1]
  ARP_LOCUS17223 [CAL8127504.1]
  ARP_LOCUS32213 [CAL8157590.1]
  ARP_LOCUS5838 (fragment) [CAL8092790.1]
  ARP_LOCUS23230 [CAL8141889.1]
  ARP_LOCUS45506 [CAL8172841.1]
  ARP_LOCUS49940 [CAL8178282.1]
  ARP_LOCUS28070 [CAL8153172.1]
  ARP_LOCUS31979 [CAL8157333.1]
  ARP_LOCUS39591 [CAL8166104.1]
  ARP_LOCUS2004 [CAL8080465.1]
  ARP_LOCUS1990 [CAL8080390.1]
  ARP_LOCUS2710 [CAL8082974.1]
  ARP_LOCUS42064 (fragment) [CAL8168862.1]
  ARP_LOCUS50596 [CAL8179083.1]
  ARP_LOCUS22088 (fragment) [CAL8139113.1]
  ARP_LOCUS11322 [CAL8113677.1]
  ARP_LOCUS650 (fragment) [CAL8075481.1]
  ARP_LOCUS41949 (fragment) [CAL8168746.1]
  ARP_LOCUS45508 [CAL8172843.1]
  ARP_LOCUS11320 [CAL8113673.1]
  ARP_LOCUS38137 (fragment) [CAL8164393.1]
  ARP_LOCUS22087 [CAL8139111.1]
  ARP_LOCUS42054 (fragment) [CAL8168852.1]
  ARP_LOCUS653 [CAL8075490.1]
  ARP_LOCUS11440 [CAL8113923.1]
  ARP_LOCUS22084 (fragment) [CAL8139105.1]
  ARP_LOCUS42991 [CAL8169857.1]
  ARP_LOCUS39589 (fragment) [CAL8166102.1]
  ARP_LOCUS42883 [CAL8169738.1]
  ARP_LOCUS28843 [CAL8153865.1]
  ARP_LOCUS11307 (fragment) [CAL8113643.1]
  ARP_LOCUS26930 [CAL8151975.1]
  ARP_LOCUS38123 [CAL8164376.1]
  ARP_LOCUS1768 [CAL8079566.1]
  ARP_LOCUS28078 [CAL8153180.1]
  ARP_LOCUS12532 (fragment) [CAL8116382.1]
  ARP_LOCUS47772 [CAL8175537.1]
  ARP_LOCUS18781 [CAL8132721.1]
  ARP_LOCUS11309 [CAL8113647.1]
  ARP_LOCUS2695 [CAL8082928.1]
  ARP_LOCUS11306 (fragment) [CAL8113641.1]
  ARP_LOCUS651 (fragment) [CAL8075484.1]
  ARP_LOCUS44615 [CAL8171748.1]
  ARP_LOCUS1432 (fragment) [CAL8078182.1]
  ARP_LOCUS26779 [CAL8151804.1]
  ARP_LOCUS11319 [CAL8113671.1]
  ARP_LOCUS25669 [CAL8150559.1]
  ARP_LOCUS2723 [CAL8083012.1]
  ARP_LOCUS5862 [CAL8092906.1]
  ARP_LOCUS17611 [CAL8129894.1]
  ARP_LOCUS22091 [CAL8139119.1]
  ARP_LOCUS18208 (fragment) [CAL8131300.1]
  ARP_LOCUS17648 [CAL8129977.1]
  ARP_LOCUS5889 [CAL8093022.1]
  ARP_LOCUS17222 [CAL8127502.1]
  ARP_LOCUS25915 [CAL8150824.1]
  ARP_LOCUS46425 (fragment) [CAL8174125.1]
  ARP_LOCUS11346 [CAL8113729.1]
  ARP_LOCUS28069 [CAL8153171.1]
  ARP_LOCUS42066 (fragment) [CAL8168864.1]
  ARP_LOCUS11348 (fragment) [CAL8113733.1]
  ARP_LOCUS36629 (fragment) [CAL8162766.1]
  ARP_LOCUS49425 [CAL8177671.1]
  ARP_LOCUS11323 [CAL8113679.1]
  ARP_LOCUS42879 [CAL8169733.1]
  ARP_LOCUS11349 (fragment) [CAL8113735.1]
  ARP_LOCUS5887 [CAL8093016.1]
  ARP_LOCUS21959 [CAL8138841.1]
  ARP_LOCUS22089 [CAL8139115.1]
  ARP_LOCUS9356 [CAL8105477.1]
  ARP_LOCUS42194 [CAL8168997.1]
  ARP_LOCUS22085 [CAL8139107.1]
  ARP_LOCUS50583 [CAL8179062.1]
  ARP_LOCUS22083 [CAL8139103.1]
GH29
  ARP_LOCUS35478 [CAL8161497.1]
  ARP_LOCUS17057 [CAL8127065.1]
GH31
  ARP_LOCUS6841 [CAL8096518.1]
  ARP_LOCUS24958 [CAL8148889.1]
  ARP_LOCUS30303 [CAL8155454.1]
  ARP_LOCUS29236 [CAL8154285.1]
  ARP_LOCUS24956 [CAL8148883.1]
  ARP_LOCUS41989 [CAL8168786.1]
GH32
  ARP_LOCUS31307 [CAL8156585.1]
  ARP_LOCUS18259 [CAL8131419.1]
  ARP_LOCUS43418 [CAL8170332.1]
  ARP_LOCUS16915 [CAL8126747.1]
  ARP_LOCUS17741 [CAL8130179.1]
  ARP_LOCUS43419 [CAL8170333.1]
  ARP_LOCUS43420 [CAL8170334.1]
GH35
  ARP_LOCUS44794 [CAL8171959.1]
  ARP_LOCUS44151 [CAL8171205.1]
  ARP_LOCUS48114 [CAL8175930.1]
  ARP_LOCUS18290 [CAL8131497.1]
  ARP_LOCUS8766 [CAL8103495.1]
  ARP_LOCUS44611 [CAL8171744.1]
  ARP_LOCUS18263 [CAL8131429.1]
  ARP_LOCUS319 [CAL8074406.1]
  ARP_LOCUS2535 [CAL8082438.1]
  ARP_LOCUS49174 [CAL8177185.1]
  ARP_LOCUS320 [CAL8074409.1]
  ARP_LOCUS37875 (fragment) [CAL8164103.1]
  ARP_LOCUS7607 [CAL8099422.1]
  ARP_LOCUS24124 (fragment) [CAL8146007.1]
  ARP_LOCUS29322 [CAL8154372.1]
  ARP_LOCUS23351 [CAL8142323.1]
  ARP_LOCUS35332 [CAL8161322.1]
  ARP_LOCUS29263 [CAL8154313.1]
GH36
  ARP_LOCUS34402 [CAL8160171.1]
  ARP_LOCUS23651 [CAL8144314.1]
  ARP_LOCUS42880 [CAL8169734.1]
  ARP_LOCUS45251 [CAL8172527.1]
  ARP_LOCUS44992 [CAL8172216.1]
  ARP_LOCUS23262 [CAL8142012.1]
  ARP_LOCUS32800 (fragment) [CAL8158271.1]
  ARP_LOCUS45252 [CAL8172528.1]
  ARP_LOCUS32902 (fragment) [CAL8158394.1]
  ARP_LOCUS32799 (fragment) [CAL8158270.1]
  ARP_LOCUS17734 [CAL8130165.1]
GH37
  ARP_LOCUS32362 [CAL8157756.1]
GH38
  ARP_LOCUS44234 [CAL8171311.1]
  ARP_LOCUS23119 [CAL8141520.1]
  ARP_LOCUS23573 [CAL8143027.1]
  ARP_LOCUS23572 [CAL8143025.1]
  ARP_LOCUS32550 [CAL8157978.1]
GH43
  ARP_LOCUS38392 [CAL8164680.1]
GH47
  ARP_LOCUS1151 [CAL8077242.1]
  ARP_LOCUS29998 (fragment) [CAL8155123.1]
  ARP_LOCUS33023 [CAL8158547.1]
  ARP_LOCUS24663 [CAL8147888.1]
  ARP_LOCUS17827 [CAL8130375.1]
  ARP_LOCUS74 [CAL8073460.1]
GH51
  ARP_LOCUS41327 [CAL8168101.1]
  ARP_LOCUS41318 [CAL8168092.1]
GH63
  ARP_LOCUS5431 [CAL8091311.1]
GH77
  ARP_LOCUS37389 [CAL8163568.1]
GH79
  ARP_LOCUS33301 [CAL8158878.1]
  ARP_LOCUS9405 [CAL8105643.1]
  ARP_LOCUS45325 [CAL8172606.1]
  ARP_LOCUS6438 [CAL8095076.1]
GH81
  ARP_LOCUS22607 [CAL8140295.1]
  ARP_LOCUS49615 [CAL8177890.1]
  ARP_LOCUS49547 [CAL8177812.1]
  ARP_LOCUS22608 [CAL8140297.1]
  ARP_LOCUS50500 [CAL8178963.1]
  ARP_LOCUS22951 [CAL8141118.1]
  ARP_LOCUS49617 (fragment) [CAL8177893.1]
GH85
  ARP_LOCUS16611 [CAL8126078.1]
GH89
  ARP_LOCUS11487 [CAL8114029.1]
  ARP_LOCUS33032 [CAL8158565.1]
GH95
  ARP_LOCUS48840 [CAL8176767.1]
  ARP2_LOCUS48796 (fragment) [CAL2279271.1]
GH100
  ARP_LOCUS34438 (fragment) [CAL8160219.1]
  ARP_LOCUS13619 [CAL8118678.1]
  ARP_LOCUS49118 [CAL8177108.1]
  ARP_LOCUS39633 [CAL8166149.1]
  ARP_LOCUS15733 [CAL8123796.1]
  ARP_LOCUS38514 (fragment) [CAL8164833.1]
  ARP_LOCUS11029 [CAL8112917.1]
  ARP_LOCUS1793 [CAL8079651.1]
  ARP_LOCUS7521 [CAL8099097.1]
  ARP_LOCUS35730 [CAL8161783.1]
  ARP_LOCUS34443 (fragment) [CAL8160224.1]
  ARP_LOCUS9976 [CAL8107777.1]
  ARP_LOCUS29994 (fragment) [CAL8155119.1]
  ARP_LOCUS29991 (fragment) [CAL8155116.1]
GH116
  ARP_LOCUS944 [CAL8076527.1]
  ARP_LOCUS10342 [CAL8108936.1]
GH123
  ARP_LOCUS7717 [CAL8099804.1]
GH146
  ARP_LOCUS34222 [CAL8159963.1]
GH152
  ARP_LOCUS42482 (fragment) [CAL8169293.1]
  ARP_LOCUS42590 [CAL8169404.1]
  ARP_LOCUS38877 [CAL8165297.1]
  ARP_LOCUS20992 [CAL8136779.1]
  ARP_LOCUS7737 [CAL8099877.1]
  ARP_LOCUS16401 [CAL8125560.1]
  ARP_LOCUS49156 [CAL8177161.1]
  ARP_LOCUS42597 [CAL8169411.1]
  ARP_LOCUS7507 [CAL8099051.1]
  ARP_LOCUS33728 [CAL8159376.1]
  ARP_LOCUS42492 [CAL8169303.1]
  ARP_LOCUS20989 [CAL8136773.1]
  ARP_LOCUS42593 [CAL8169407.1]
  ARP_LOCUS43655 [CAL8170622.1]
  ARP_LOCUS31821 (fragment) [CAL8157140.1]
  ARP_LOCUS42605 (fragment) [CAL8169419.1]
  ARP_LOCUS20986 [CAL8136767.1]
  ARP_LOCUS44222 [CAL8171295.1]
  ARP_LOCUS42607 [CAL8169421.1]
  ARP_LOCUS8882 [CAL8103890.1]
  ARP_LOCUS31822 [CAL8157141.1]
  ARP_LOCUS31820 (fragment) [CAL8157139.1]
  ARP_LOCUS31826 (fragment) [CAL8157145.1]
  ARP_LOCUS42483 [CAL8169294.1]
  ARP_LOCUS7503 [CAL8099039.1]
  ARP_LOCUS42491 (fragment) [CAL8169302.1]
  ARP_LOCUS21091 [CAL8136995.1]
  ARP_LOCUS10129 (fragment) [CAL8108238.1]
  ARP_LOCUS17483 [CAL8128249.1]
  ARP_LOCUS42592 [CAL8169406.1]
  ARP_LOCUS35042 [CAL8160994.1]
  ARP_LOCUS49155 [CAL8177160.1]
  ARP_LOCUS44217 [CAL8171290.1]
  ARP_LOCUS658 [CAL8075519.1]
  ARP_LOCUS23097 [CAL8141458.1]
  ARP_LOCUS42529 [CAL8169340.1]
GH188
  ARP_LOCUS31107 [CAL8156361.1]
GHnc
  ARP_LOCUS15668 [CAL8123605.1]
  ARP_LOCUS25405 [CAL8150139.1]
GHnc+CBM43
  ARP_LOCUS38414 (fragment) [CAL8164710.1]
GT1
  ARP_LOCUS8904 [CAL8103968.1]
  ARP_LOCUS40022 (fragment) [CAL8166646.1]
  ARP_LOCUS16027 (fragment) [CAL8124496.1]
  ARP_LOCUS15655 [CAL8123563.1]
  ARP_LOCUS38138 [CAL8164394.1]
  ARP_LOCUS43647 [CAL8170614.1]
  ARP_LOCUS9910 [CAL8107551.1]
  ARP_LOCUS21895 [CAL8138709.1]
  ARP_LOCUS17261 (fragment) [CAL8127615.1]
  ARP_LOCUS10052 [CAL8107988.1]
  ARP_LOCUS21897 [CAL8138713.1]
  ARP_LOCUS16030 (fragment) [CAL8124503.1]
  ARP_LOCUS21286 (fragment) [CAL8137393.1]
  ARP_LOCUS46203 [CAL8173870.1]
  ARP_LOCUS6429 (fragment) [CAL8095036.1]
  ARP_LOCUS40015 (fragment) [CAL8166638.1]
  ARP_LOCUS21861 (fragment) [CAL8138658.1]
  ARP_LOCUS34726 [CAL8160619.1]
  ARP_LOCUS25825 [CAL8150726.1]
  ARP_LOCUS9117 [CAL8104677.1]
  ARP_LOCUS49781 [CAL8178084.1]
  ARP_LOCUS22815 [CAL8140836.1]
  ARP_LOCUS34626 (fragment) [CAL8160495.1]
  ARP_LOCUS21816 (fragment) [CAL8138518.1]
  ARP_LOCUS2804 [CAL8083295.1]
  ARP_LOCUS49013 (fragment) [CAL8176992.1]
  ARP_LOCUS37893 [CAL8164121.1]
  ARP_LOCUS3213 (fragment) [CAL8084538.1]
  ARP_LOCUS22817 [CAL8140840.1]
  ARP_LOCUS9821 [CAL8107239.1]
  ARP_LOCUS38261 [CAL8164536.1]
  ARP_LOCUS21788 [CAL8138462.1]
  ARP_LOCUS15544 [CAL8123169.1]
  ARP_LOCUS34845 [CAL8160761.1]
  ARP_LOCUS34846 (fragment) [CAL8160762.1]
  ARP_LOCUS1477 [CAL8078359.1]
  ARP_LOCUS38141 [CAL8164397.1]
  ARP_LOCUS17519 (fragment) [CAL8128344.1]
  ARP_LOCUS34837 [CAL8160753.1]
  ARP_LOCUS16458 [CAL8125711.1]
  ARP_LOCUS47472 [CAL8175218.1]
  ARP_LOCUS49008 [CAL8176987.1]
  ARP_LOCUS34724 [CAL8160617.1]
  ARP_LOCUS49484 (fragment) [CAL8177739.1]
  ARP_LOCUS34852 [CAL8160768.1]
  ARP_LOCUS21877 [CAL8138672.1]
  ARP_LOCUS21908 [CAL8138735.1]
  ARP_LOCUS768 [CAL8075883.1]
  ARP_LOCUS44727 [CAL8171886.1]
  ARP_LOCUS3212 (fragment) [CAL8084535.1]
  ARP_LOCUS21780 [CAL8138449.1]
  ARP_LOCUS3199 [CAL8084495.1]
  ARP_LOCUS21891 [CAL8138701.1]
  ARP_LOCUS26056 [CAL8150984.1]
  ARP_LOCUS42731 [CAL8169566.1]
  ARP_LOCUS34840 [CAL8160756.1]
  ARP_LOCUS47440 (fragment) [CAL8175185.1]
  ARP_LOCUS22880 [CAL8140986.1]
  ARP_LOCUS40028 (fragment) [CAL8166652.1]
  ARP_LOCUS15543 [CAL8123166.1]
  ARP_LOCUS38260 (fragment) [CAL8164535.1]
  ARP_LOCUS21893 [CAL8138705.1]
  ARP_LOCUS37890 [CAL8164118.1]
  ARP_LOCUS9115 [CAL8104671.1]
  ARP_LOCUS8612 [CAL8102965.1]
  ARP_LOCUS9823 (fragment) [CAL8107245.1]
  ARP_LOCUS34606 [CAL8160466.1]
  ARP_LOCUS26060 [CAL8150988.1]
  ARP_LOCUS38557 [CAL8164884.1]
  ARP_LOCUS48819 [CAL8176744.1]
  ARP_LOCUS40019 (fragment) [CAL8166643.1]
  ARP_LOCUS48820 [CAL8176745.1]
  ARP_LOCUS21860 [CAL8138638.1]
  ARP_LOCUS16462 (fragment) [CAL8125719.1]
  ARP_LOCUS45494 [CAL8172825.1]
  ARP_LOCUS9945 [CAL8107668.1]
  ARP_LOCUS21905 [CAL8138729.1]
  ARP_LOCUS21807 (fragment) [CAL8138500.1]
  ARP_LOCUS43650 [CAL8170617.1]
  ARP_LOCUS26055 (fragment) [CAL8150983.1]
  ARP_LOCUS47436 [CAL8175181.1]
  ARP_LOCUS10409 (fragment) [CAL8109164.1]
  ARP_LOCUS21867 [CAL8138650.1]
  ARP_LOCUS30397 [CAL8155559.1]
  ARP_LOCUS9946 [CAL8107671.1]
  ARP_LOCUS10402 (fragment) [CAL8109143.1]
  ARP_LOCUS6047 [CAL8093677.1]
  ARP_LOCUS13656 [CAL8118801.1]
  ARP_LOCUS21875 (fragment) [CAL8138668.1]
  ARP_LOCUS24339 [CAL8146762.1]
  ARP_LOCUS13673 [CAL8118852.1]
  ARP_LOCUS34836 (fragment) [CAL8160752.1]
  ARP_LOCUS3142 [CAL8084322.1]
  ARP_LOCUS21880 [CAL8138679.1]
  ARP_LOCUS26057 [CAL8150985.1]
  ARP_LOCUS48730 [CAL8176616.1]
  ARP_LOCUS27146 (fragment) [CAL8152206.1]
  ARP_LOCUS38488 [CAL8164801.1]
  ARP_LOCUS9702 (fragment) [CAL8106817.1]
  ARP_LOCUS7726 [CAL8099835.1]
  ARP_LOCUS22881 [CAL8140988.1]
  ARP_LOCUS1476 [CAL8078355.1]
  ARP_LOCUS21783 [CAL8138452.1]
  ARP_LOCUS15656 [CAL8123566.1]
  ARP_LOCUS21881 [CAL8138681.1]
  ARP_LOCUS48743 [CAL8176631.1]
  ARP_LOCUS21818 [CAL8138522.1]
  ARP_LOCUS22821 [CAL8140848.1]
  ARP_LOCUS49011 (fragment) [CAL8176990.1]
  ARP_LOCUS23429 (fragment) [CAL8142570.1]
  ARP_LOCUS43652 [CAL8170619.1]
  ARP_LOCUS21862 [CAL8138640.1]
  ARP_LOCUS33451 [CAL8159053.1]
  ARP_LOCUS49485 [CAL8177740.1]
  ARP_LOCUS8908 (fragment) [CAL8103979.1]
  ARP_LOCUS1475 [CAL8078352.1]
  ARP_LOCUS21906 [CAL8138731.1]
  ARP_LOCUS21870 (fragment) [CAL8138656.1]
  ARP_LOCUS34847 (fragment) [CAL8160764.1]
  ARP_LOCUS22818 [CAL8140842.1]
  ARP_LOCUS36087 (fragment) [CAL8162168.1]
  ARP_LOCUS3104 [CAL8084210.1]
  ARP_LOCUS49010 [CAL8176989.1]
  ARP_LOCUS21915 [CAL8138749.1]
  ARP_LOCUS34851 [CAL8160767.1]
  ARP_LOCUS766 [CAL8075876.1]
  ARP_LOCUS34848 (fragment) [CAL8160763.1]
  ARP_LOCUS37888 [CAL8164116.1]
  ARP_LOCUS25211 [CAL8149669.1]
  ARP_LOCUS23629 (fragment) [CAL8144218.1]
  ARP_LOCUS48748 [CAL8176638.1]
  ARP_LOCUS17246 [CAL8127562.1]
  ARP_LOCUS39708 (fragment) [CAL8166235.1]
  ARP_LOCUS23183 (fragment) [CAL8141690.1]
  ARP_LOCUS10413 (fragment) [CAL8109176.1]
  ARP_LOCUS27134 (fragment) [CAL8152194.1]
  ARP_LOCUS9114 [CAL8104668.1]
  ARP_LOCUS39869 [CAL8166447.1]
  ARP_LOCUS23184 (fragment) [CAL8141693.1]
  ARP_LOCUS34835 (fragment) [CAL8160751.1]
  ARP_LOCUS48739 [CAL8176627.1]
  ARP_LOCUS47439 (fragment) [CAL8175184.1]
  ARP_LOCUS34605 [CAL8160465.1]
  ARP_LOCUS40250 [CAL8166930.1]
  ARP_LOCUS9825 [CAL8107251.1]
  ARP_LOCUS37889 (fragment) [CAL8164117.1]
  ARP_LOCUS21859 [CAL8138636.1]
  ARP_LOCUS23182 (fragment) [CAL8141687.1]
  ARP_LOCUS34637 (fragment) [CAL8160506.1]
  ARP_LOCUS8615 [CAL8102974.1]
GT1
  ARP_LOCUS21899 (fragment) [CAL8138717.1]
  ARP_LOCUS27133 [CAL8152193.1]
  ARP_LOCUS21898 [CAL8138715.1]
  ARP_LOCUS43649 [CAL8170616.1]
  ARP_LOCUS23439 (fragment) [CAL8142600.1]
  ARP_LOCUS3117 [CAL8084248.1]
  ARP_LOCUS21423 (fragment) [CAL8137684.1]
  ARP_LOCUS21912 [CAL8138743.1]
  ARP_LOCUS43975 [CAL8170992.1]
  ARP_LOCUS34603 [CAL8160463.1]
  ARP_LOCUS21913 [CAL8138745.1]
  ARP_LOCUS48745 [CAL8176633.1]
  ARP_LOCUS34127 [CAL8159862.1]
  ARP_LOCUS26058 (fragment) [CAL8150986.1]
  ARP_LOCUS48742 (fragment) [CAL8176630.1]
  ARP_LOCUS38553 [CAL8164880.1]
  ARP_LOCUS21798 [CAL8138482.1]
  ARP_LOCUS15881 (fragment) [CAL8124134.1]
  ARP_LOCUS22816 [CAL8140838.1]
  ARP_LOCUS16461 [CAL8125717.1]
  ARP_LOCUS21871 (fragment) [CAL8138660.1]
  ARP_LOCUS43648 [CAL8170615.1]
  ARP_LOCUS47458 [CAL8175203.1]
  ARP_LOCUS34604 [CAL8160464.1]
  ARP_LOCUS38990 (fragment) [CAL8165421.1]
  ARP_LOCUS47459 (fragment) [CAL8175204.1]
  ARP_LOCUS22879 [CAL8140984.1]
  ARP_LOCUS34601 (fragment) [CAL8160461.1]
  ARP_LOCUS21904 (fragment) [CAL8138727.1]
  ARP_LOCUS21790 [CAL8138466.1]
  ARP_LOCUS6141 [CAL8094010.1]
  ARP_LOCUS34841 (fragment) [CAL8160757.1]
  ARP_LOCUS38991 [CAL8165422.1]
  ARP_LOCUS3167 (fragment) [CAL8084398.1]
  ARP_LOCUS9628 [CAL8106571.1]
  ARP_LOCUS48731 [CAL8176617.1]
  ARP_LOCUS13686 [CAL8118891.1]
  ARP_LOCUS27132 (fragment) [CAL8152192.1]
  ARP_LOCUS23185 (fragment) [CAL8141696.1]
  ARP_LOCUS33020 [CAL8158544.1]
  ARP_LOCUS38554 [CAL8164881.1]
  ARP_LOCUS48746 [CAL8176634.1]
  ARP_LOCUS37887 [CAL8164115.1]
  ARP_LOCUS48741 (fragment) [CAL8176629.1]
  ARP_LOCUS21799 [CAL8138484.1]
  ARP_LOCUS21422 (fragment) [CAL8137682.1]
  ARP_LOCUS43251 [CAL8170141.1]
  ARP_LOCUS9111 [CAL8104659.1]
  ARP_LOCUS16460 [CAL8125715.1]
  ARP_LOCUS32187 [CAL8157559.1]
  ARP_LOCUS38139 [CAL8164395.1]
  ARP_LOCUS48744 [CAL8176632.1]
  ARP_LOCUS21285 (fragment) [CAL8137391.1]
  ARP_LOCUS6594 [CAL8095602.1]
  ARP_LOCUS34600 (fragment) [CAL8160460.1]
  ARP_LOCUS38975 (fragment) [CAL8165406.1]
  ARP_LOCUS21910 [CAL8138739.1]
  ARP_LOCUS33366 [CAL8158950.1]
  ARP_LOCUS38556 [CAL8164883.1]
  ARP_LOCUS43977 [CAL8170994.1]
  ARP_LOCUS47749 (fragment) [CAL8175513.1]
  ARP_LOCUS38973 [CAL8165404.1]
  ARP_LOCUS14213 [CAL8120031.1]
  ARP_LOCUS21866 (fragment) [CAL8138648.1]
  ARP_LOCUS48734 [CAL8176622.1]
  ARP_LOCUS21802 [CAL8138490.1]
  ARP_LOCUS13657 [CAL8118804.1]
  ARP_LOCUS34607 [CAL8160467.1]
  ARP_LOCUS49009 [CAL8176988.1]
  ARP_LOCUS2800 [CAL8083283.1]
  ARP_LOCUS48747 [CAL8176636.1]
  ARP_LOCUS13659 [CAL8118810.1]
  ARP_LOCUS1339 (fragment) [CAL8077840.1]
  ARP_LOCUS48722 [CAL8176608.1]
  ARP_LOCUS48735 [CAL8176623.1]
  ARP_LOCUS8907 (fragment) [CAL8103977.1]
  ARP_LOCUS21817 [CAL8138520.1]
  ARP_LOCUS50317 (fragment) [CAL8178752.1]
  ARP_LOCUS21815 [CAL8138516.1]
  ARP_LOCUS3218 [CAL8084562.1]
  ARP_LOCUS15895 (fragment) [CAL8124162.1]
  ARP_LOCUS35443 [CAL8161460.1]
  ARP_LOCUS38976 (fragment) [CAL8165407.1]
  ARP_LOCUS9704 (fragment) [CAL8106821.1]
  ARP_LOCUS32188 [CAL8157560.1]
  ARP_LOCUS48740 [CAL8176628.1]
  ARP_LOCUS21848 [CAL8138610.1]
  ARP_LOCUS38986 (fragment) [CAL8165417.1]
  ARP_LOCUS34839 [CAL8160755.1]
  ARP_LOCUS9947 [CAL8107674.1]
  ARP_LOCUS9110 [CAL8104653.1]
  ARP_LOCUS21809 [CAL8138504.1]
  ARP_LOCUS9113 [CAL8104665.1]
  ARP_LOCUS21865 (fragment) [CAL8138646.1]
  ARP_LOCUS8905 (fragment) [CAL8103971.1]
  ARP_LOCUS21813 (fragment) [CAL8138512.1]
  ARP_LOCUS21808 [CAL8138502.1]
  ARP_LOCUS43653 [CAL8170620.1]
  ARP_LOCUS9118 [CAL8104680.1]
  ARP_LOCUS21879 [CAL8138677.1]
  ARP_LOCUS765 [CAL8075872.1]
  ARP_LOCUS38555 (fragment) [CAL8164882.1]
  ARP_LOCUS13691 [CAL8118906.1]
  ARP_LOCUS9701 (fragment) [CAL8106815.1]
  ARP_LOCUS2798 [CAL8083277.1]
  ARP_LOCUS9703 (fragment) [CAL8106819.1]